L-valine biosynthesis in Litchfieldella anticariensis FP35 = DSM 16096

Class: Amino-acid biosynthesis. Proteins placed by automatic annotation (unreviewed entries).

Sub-pathway: L-valine from pyruvate
Step 1 of 4: acetolactate synthase (EC 2.2.1.6). Genes: L861_08600 (S2KCX1), L861_08605 (S2KI52)
  2 pyruvate + H(+) = (2S)-2-acetolactate + CO2 [RHEA:25249]
Step 2 of 4: ketol-acid reductoisomerase (NADP(+)) (EC 1.1.1.86); ketol-acid reductoisomerase [NAD(P)(+)] (EC 1.1.1.383). Genes: ilvC (L861_08615, S2KDU2)
  (2R)-2,3-dihydroxy-3-methylbutanoate + NADP(+) = (2S)-2-acetolactate + NADPH + H(+) [RHEA:22068]
  (2R,3R)-2,3-dihydroxy-3-methylpentanoate + NADP(+) = (S)-2-ethyl-2-hydroxy-3-oxobutanoate + NADPH + H(+) [RHEA:13493]
Step 3 of 4: dihydroxy-acid dehydratase (EC 4.2.1.9). Genes: ilvD (L861_04945, S2LBJ9)
  (2R)-2,3-dihydroxy-3-methylbutanoate = 3-methyl-2-oxobutanoate + H2O [RHEA:24809]
  (2R,3R)-2,3-dihydroxy-3-methylpentanoate = (S)-3-methyl-2-oxopentanoate + H2O [RHEA:27694]
Step 3 of 4: dihydroxy-acid dehydratase (EC 4.2.1.9). Genes: ilvD (L861_11720, S2KH02)
  (2R,3R)-2,3-dihydroxy-3-methylpentanoate = (S)-3-methyl-2-oxopentanoate + H2O [RHEA:27694]
  (2R)-2,3-dihydroxy-3-methylbutanoate = 3-methyl-2-oxobutanoate + H2O [RHEA:24809]
Step 4 of 4: branched-chain-amino-acid transaminase (EC 2.6.1.42). Genes: ilvE (L861_01870, S2L8B9)
  L-leucine + 2-oxoglutarate = 4-methyl-2-oxopentanoate + L-glutamate [RHEA:18321]
  L-valine + 2-oxoglutarate = 3-methyl-2-oxobutanoate + L-glutamate [RHEA:24813]
  L-isoleucine + 2-oxoglutarate = (S)-3-methyl-2-oxopentanoate + L-glutamate [RHEA:24801]
Step 4 of 4: branched-chain-amino-acid transaminase (EC 2.6.1.42). Genes: ilvE (L861_23815, S2LDI9)
  L-isoleucine + 2-oxoglutarate = (S)-3-methyl-2-oxopentanoate + L-glutamate [RHEA:24801]
  L-leucine + 2-oxoglutarate = 4-methyl-2-oxopentanoate + L-glutamate [RHEA:18321]
  L-valine + 2-oxoglutarate = 3-methyl-2-oxobutanoate + L-glutamate [RHEA:24813]
